Pathway: Propanoate metabolism - Winslowiella toletana
KEGG pathway eto00640
Organism: Winslowiella toletana (Prokaryotes > Bacteria > Enterobacteria > Winslowiella)
Projected from a reference pathway through KEGG orthologs, so not all of it need apply to this organism.
Class: Metabolism > Carbohydrate metabolism

[Reactions]
* Propenoyl-CoA <=> 3-Hydroxypropionyl-CoA. 3-Hydroxypropionyl-CoA <=> Propenoyl-CoA + H2O (R03045, EC 4.2.1.17). Catalysed by 3-hydroxyacyl-CoA dehydrogenase / enoyl-CoA hydratase / 3-hydroxybutyryl-CoA epimerase: fadJ (RIN69_15825); 3-hydroxyacyl-CoA dehydrogenase / enoyl-CoA hydratase / 3-hydroxybutyryl-CoA epimerase / enoyl-CoA isomerase: fadB (RIN69_21125).
* 3-Oxopropanoate => Acetyl-CoA. 3-Oxopropanoate + CoA + NAD+ <=> Acetyl-CoA + CO2 + NADH + H+ (R00705, EC 1.2.1.18, 1.2.1.27). Catalysed by malonate-semialdehyde dehydrogenase (acetylating) / methylmalonate-semialdehyde dehydrogenase: RIN69_01240.
* 3-Oxopropanoate => Acetyl-CoA. 3-Oxopropanoate + CoA + NADP+ <=> Acetyl-CoA + CO2 + NADPH + H+ (R00706, EC 1.2.1.18). Catalysed by malonate-semialdehyde dehydrogenase (acetylating) / methylmalonate-semialdehyde dehydrogenase: RIN69_01240.
* (Z)-But-2-ene-1,2,3-tricarboxylate <=> (2S,3R)-3-Hydroxybutane-1,2,3-tricarboxylate. (2S,3R)-3-Hydroxybutane-1,2,3-tricarboxylate <=> (Z)-But-2-ene-1,2,3-tricarboxylate + H2O (R04425, EC 4.2.1.99). Catalysed by aconitate hydratase 2 / 2-methylisocitrate dehydratase: acnB (RIN69_04295); aconitate hydratase A / 2-methylisocitrate dehydratase: acnA (RIN69_12460).
* (2S,3R)-3-Hydroxybutane-1,2,3-tricarboxylate <=> Succinate. (2S,3R)-3-Hydroxybutane-1,2,3-tricarboxylate <=> Pyruvate + Succinate (R00409, EC 4.1.3.30). Catalysed by isocitrate/methylisocitrate lyase: aceA (RIN69_20845).
* Propanoyl-CoA <=> Propionyladenylate. Propionyladenylate + CoA <=> AMP + Propanoyl-CoA (R00926, EC 6.2.1.1). Catalysed by acetyl-CoA synthetase: acs (RIN69_20470).
* Propionyladenylate <=> Propanoate. ATP + Propanoate <=> Diphosphate + Propionyladenylate (R01354, EC 6.2.1.1). Catalysed by acetyl-CoA synthetase: acs.
* Propanoyl phosphate <=> Propanoyl-CoA. Propanoyl-CoA + Orthophosphate <=> Propanoyl phosphate + CoA (R00921, EC 2.3.1.8). Catalysed by phosphate acetyltransferase: pta (RIN69_15620).
* 2-Oxobutanoate <=> Propanoyl-CoA. 2-Oxobutanoate + CoA <=> Propanoyl-CoA + Formate (R06987, EC 2.3.1.54). Catalysed by formate C-acetyltransferase: pflB (RIN69_08240).
* Enzyme N6-(dihydrolipoyl)lysine => Enzyme N6-(lipoyl)lysine. Enzyme N6-(dihydrolipoyl)lysine + NAD+ <=> Enzyme N6-(lipoyl)lysine + NADH + H+ (R07618, EC 1.8.1.4). Catalysed by dihydrolipoyl dehydrogenase: lpdA (RIN69_04270).
* Propanoate <=> Propanoyl phosphate. ATP + Propanoate <=> ADP + Propanoyl phosphate (R01353, EC 2.7.2.1). Catalysed by acetate kinase: ackA (RIN69_15615).
* Propenoyl-CoA => Propanoyl-CoA. Propanoyl-CoA + NADP+ <=> Propenoyl-CoA + NADPH + H+ (R00919, EC 1.3.1.-). Catalysed by acrylyl-CoA reductase (NADPH): RIN69_02260.
* beta-Alanine <=> 3-Oxopropanoate. beta-Alanine + 2-Oxoglutarate <=> 3-Oxopropanoate + L-Glutamate (R00908, EC 2.6.1.19). Catalysed by 4-aminobutyrate aminotransferase: RIN69_18795; 4-aminobutyrate aminotransferase / (S)-3-amino-2-methylpropionate transaminase / 5-aminovalerate transaminase: gabT (RIN69_14690).
* Acetyl-CoA => Malonyl-CoA. ATP + Acetyl-CoA + HCO3- <=> ADP + Orthophosphate + Malonyl-CoA (R00742, EC 6.4.1.2). Catalysed by acetyl-CoA carboxylase, biotin carboxylase subunit: accC (RIN69_02235); acetyl-CoA carboxylase carboxyl transferase subunit alpha: accA (RIN69_04625); acetyl-CoA carboxylase carboxyl transferase subunit beta: accD (RIN69_15690); acetyl-CoA carboxylase biotin carboxyl carrier protein: accB (RIN69_02240).
* (S)-Methylmalonate semialdehyde => Propanoyl-CoA. (S)-Methylmalonate semialdehyde + CoA + NAD+ <=> Propanoyl-CoA + CO2 + NADH + H+ (R00935, EC 1.2.1.27). Catalysed by malonate-semialdehyde dehydrogenase (acetylating) / methylmalonate-semialdehyde dehydrogenase: RIN69_01240.
* Succinate <=> Succinyl-CoA. ATP + Succinate + CoA <=> ADP + Orthophosphate + Succinyl-CoA (R00405, EC 6.2.1.5). Catalysed by succinyl-CoA synthetase alpha subunit: sucD (RIN69_07135); succinyl-CoA synthetase beta subunit: sucC (RIN69_07130).
* Glycerone phosphate => Methylglyoxal. Glycerone phosphate <=> Methylglyoxal + Orthophosphate (R01016, EC 4.2.3.3). Catalysed by methylglyoxal synthase: mgsA (RIN69_08490).
* Methylglyoxal => Hydroxyacetone. Methylglyoxal + NADPH + H+ <=> Hydroxyacetone + NADP+ (R02528, EC 1.1.1.-). Catalysed by NADP-dependent alcohol dehydrogenase: yqhD (RIN69_18910).
